L-cysteine biosynthesis in Noviluteimonas gilva

Class: Amino-acid biosynthesis. Proteins placed by automatic annotation (unreviewed entries).

Sub-pathway: L-cysteine from L-serine
Step 1 of 2. Genes: GN331_10285 (A0A7C9HT40)
  succinyl-CoA + L-serine = O-succinyl-L-serine + CoA [RHEA:52820]
Step 2 of 2: cysteine synthase (EC 2.5.1.47). Genes: cysK (GN331_00225, A0A7C9HKB0)
  O-acetyl-L-serine + hydrogen sulfide = L-cysteine + acetate [RHEA:14829]
